Organism: Asarcornis scutulata. Proteins placed by automatic annotation (unreviewed entries).

Sub-pathway: (S)-lactate from pyruvate
Step 1 of 1: L-lactate dehydrogenase (EC 1.1.1.27). Genes: Ldhb (ASASCU_R13421, A0A7K7LEU0), Ldha (ASASCU_R11770, A0A7K7LNF5)
  (S)-lactate + NAD(+) = pyruvate + NADH + H(+) [RHEA:23444]

Pathway: pyruvate fermentation to lactate (fermentation) in Asarcornis scutulata.
